Citric acid cycle in Corynebacterium provencense DSM 101074
Subsystem of AGORA2 Corynebacterium provencense DSM 101074, a genome-scale metabolic model of Corynebacterium provencense DSM 101074, version 2.01. It holds 17 reactions and 11 genes.

- Citrate <-> cis-Aconitate + H2O in the cytosol. aconitase (half-reaction A, Citrate hydro-lyase) (EC 4.2.1.3), encoded by BN3906_RS09700. MetaNetX MNXR443.
- cis-Aconitate + H2O <-> Isocitrate in the cytosol. aconitase (half-reaction B, Isocitrate hydro-lyase) (EC 4.2.1.3), encoded by BN3906_RS09700. MetaNetX MNXR30609.
- Isocitrate -> glyoxylate + Succinate in the cytosol. Isocitrate lyase (EC 4.1.3.1), encoded by BN3906_RS10275. MetaNetX MNXR31733.
- Ubiquinone-8 + Succinate -> Fumarate + Ubiquinol-8 in the cytosol. succinate dehydrogenase (irreversible) (EC 1.3.5.2), encoded by BN3906_RS04285 or BN3906_RS04275 or BN3906_RS04280. MetaNetX MNXR69008.
- Fumarate + Menaquinol 8 -> Menaquinone 8 + Succinate in the cytosol. fumarate reductase (EC 1.3.99.1), no gene assigned. MetaNetX MNXR26704.
- L-malate + Menaquinone 8 -> Menaquinol 8 + Oxaloacetate in the cytosol. Malate dehydrogenase (menaquinone 8 as acceptor) (EC 1.1.5.4), encoded by BN3906_RS00500. MetaNetX MNXR26688.
- L-malate + NAD+ <-> H+ + NADH + Oxaloacetate in the cytosol. Malate Dehydrogenase (EC 1.1.1.299, 1.1.1.37), encoded by BN3906_RS04730. Rhea 21435; KEGG R00342; MetaNetX MNXR101439.
- Citrate + CoA + H+ <-> Acetyl-CoA + H2O + Oxaloacetate in the cytosol. Oxaloacetate synthase, reversible (EC 2.3.3.1, 2.3.3.3, 4.1.3.7), encoded by BN3906_RS13455. MetaNetX MNXR1298.
- 2-Demethylmenaquinol 8 + Fumarate -> 2-Demethylmenaquinone 8 + Succinate in the cytosol. fumarate reductase (EC 1.3.99.1), no gene assigned. MetaNetX MNXR69006.
- Fumarate + Ubiquinol-8 -> Ubiquinone-8 + Succinate in the cytosol. fumarate reductase (EC 1.3.99.1), no gene assigned.
- Fumarate + H2O <-> L-malate in the cytosol. Fumarase (EC 4.2.1.2), encoded by BN3906_RS01600. Rhea 12463; KEGG R01082; MetaNetX MNXR99705.
- FAD + L-malate -> FADH2 + Oxaloacetate in the cytosol. (S)-Malate:FAD oxidoreductase, irreversible, encoded by BN3906_RS00500.
- L-malate + Ubiquinone-8 -> Oxaloacetate + Ubiquinol-8 in the cytosol. Malate dehydrogenase (ubiquinone 8 as acceptor) (EC 1.1.5.4), encoded by BN3906_RS00500. MetaNetX MNXR69427.
- ATP + Bicarbonate + Pyruvate -> ADP + H+ + Oxaloacetate + phosphate in the cytosol. pyruvate carboxylase (EC 6.4.1.1), encoded by BN3906_RS05720. MetaNetX MNXR4112.
- dihydrolipoamide + Succinyl-CoA -> S-Succinyldihydrolipoamide + CoA in the cytosol. succinyl-CoA:enzyme N6-(dihydrolipoyl)lysine S-succinyltransferase, irreversible, encoded by BN3906_RS01375.
- 3-Carboxy-1-hydroxypropyl-ThPP + lipoamide <-> S-Succinyldihydrolipoamide + Thiamine diphosphate in the cytosol. 3-Carboxy-1-hydroxypropyl-ThPP:lipoamide (EC 1.2.4.2), encoded by BN3906_RS01375. MetaNetX MNXR79613.
- 2-Oxoglutarate + H+ + Thiamine diphosphate -> 3-Carboxy-1-hydroxypropyl-ThPP + CO2 in the cytosol. 2-oxoglutarate dehydrogenase (EC 1.2.4.2), encoded by BN3906_RS01375. MetaNetX MNXR70375.

Genes: BN3906_RS01375, BN3906_RS09700, BN3906_RS01600, BN3906_RS10275, BN3906_RS00500, BN3906_RS04730, BN3906_RS13455, BN3906_RS05720, BN3906_RS04285, BN3906_RS04275, BN3906_RS04280